L-tryptophan degradation via kynurenine pathway in Falsiroseomonas stagni DSM 19981

Class: Amino-acid degradation. Proteins placed by automatic annotation (unreviewed entries).

Sub-pathway: L-kynurenine from L-tryptophan
Step 1 of 2: tryptophan 2,3-dioxygenase (EC 1.13.11.11). Genes: kynA (SAMN02745775_10761, A0A1I4C939)
  L-tryptophan + O2 = N-formyl-L-kynurenine [RHEA:24536]
